Pathway: Riboflavin metabolism - Marnyiella aurantia
KEGG pathway cbau00740
Organism: Marnyiella aurantia (Prokaryotes > Bacteria > Bacteroidota > Marnyiella)
The steps and any description are KEGG's general ones. This genome's genes are matched to them by orthology.
Only part of this genome's gene assignments is listed here.
Class: Metabolism > Metabolism of cofactors and vitamins

Reactions
GTP => 2,5-Diamino-6-(5-phospho-D-ribosylamino)pyrimidin-4(3H)-one. GTP + 4 H2O <=> Formate + 2,5-Diamino-6-(5-phospho-D-ribosylamino)pyrimidin-4(3H)-one + 2 Orthophosphate (R00425, EC 3.5.4.25). Catalysed by GTP cyclohydrolase II: ribA (H1R16_09360); 3,4-dihydroxy 2-butanone 4-phosphate synthase / GTP cyclohydrolase II: ribB (H1R16_10025).
2,5-Diamino-6-(5-phospho-D-ribosylamino)pyrimidin-4(3H)-one => 5-Amino-6-(5'-phosphoribosylamino)uracil. 2,5-Diamino-6-(5-phospho-D-ribosylamino)pyrimidin-4(3H)-one + H2O <=> 5-Amino-6-(5'-phosphoribosylamino)uracil + Ammonia (R03459, EC 3.5.4.26). Catalysed by diaminohydroxyphosphoribosylaminopyrimidine deaminase / 5-amino-6-(5-phosphoribosylamino)uracil reductase: ribD (H1R16_10140).
5-Amino-6-(5'-phosphoribosylamino)uracil => 5-Amino-6-(5'-phospho-D-ribitylamino)uracil. 5-Amino-6-(5'-phospho-D-ribitylamino)uracil + NADP+ <=> 5-Amino-6-(5'-phosphoribosylamino)uracil + NADPH + H+ (R03458, EC 1.1.1.193). Catalysed by diaminohydroxyphosphoribosylaminopyrimidine deaminase / 5-amino-6-(5-phosphoribosylamino)uracil reductase: ribD.
D-Ribulose 5-phosphate => L-3,4-Dihydroxybutan-2-one 4-phosphate. D-Ribulose 5-phosphate <=> L-3,4-Dihydroxybutan-2-one 4-phosphate + Formate (R07281, EC 4.1.99.12). Catalysed by 3,4-dihydroxy 2-butanone 4-phosphate synthase / GTP cyclohydrolase II: ribB.
Riboflavin => FMN. ATP + Riboflavin <=> ADP + FMN (R00549, EC 2.7.1.26). Catalysed by riboflavin kinase / FMN adenylyltransferase: H1R16_01190.
FMN => FAD. ATP + FMN <=> Diphosphate + FAD (R00161, EC 2.7.7.2). Catalysed by riboflavin kinase / FMN adenylyltransferase: H1R16_01190.
